RNA degradation - Klebsiella quasivariicola
KEGG pathway kqv03018
Organism: Klebsiella quasivariicola (Prokaryotes > Bacteria > Enterobacteria > Klebsiella)
Genes are placed on KEGG's reference pathway by orthology. The organism may not use every step.
Only part of this genome's gene assignments is listed here.
Class: Genetic Information Processing > Folding, sorting and degradation

[Genes]
  pfkA (B8P98_27210): ATP-dependent 6-phosphofructokinase [K00850; EC 2.7.1.11]
  B8P98_27375: permease [K00850; EC 2.7.1.11]
  ppk1 (B8P98_07305): polyphosphate kinase [K00937; EC 2.7.4.1]
  pnp (B8P98_02920): polyribonucleotide nucleotidyltransferase [K00962; EC 2.7.7.8]
  B8P98_22910: polynucleotide adenylyltransferase [K00970; EC 2.7.7.19]
  rho (B8P98_26870): transcription termination factor Rho [K03628]
  groL (B8P98_25520): chaperonin GroEL [K04077; EC 5.6.1.7]
  B8P98_17825: ribonuclease E [K08300; EC 3.1.26.12]
  rnr (B8P98_25275): ribonuclease R [K12573; EC 3.1.13.1]
  ppk2 (B8P98_13200): polyphosphate kinase [K22468; EC 2.7.4.34]
